Malonyl-CoA biosynthesis in Melghiribacillus thermohalophilus

Class: Lipid metabolism. Proteins placed by automatic annotation (unreviewed entries).

Sub-pathway: malonyl-CoA from acetyl-CoA
Step 1 of 1: biotin carboxylase (EC 6.3.4.14). Genes: EDD68_10841 (A0A4R3N356)
  N(6)-biotinyl-L-lysyl-[protein] + hydrogencarbonate + ATP = N(6)-carboxybiotinyl-L-lysyl-[protein] + ADP + phosphate + H(+) [RHEA:13501]
Step 1 of 1: acetyl-CoA carboxytransferase (EC 2.1.3.15). Genes: accA (EDD68_10451, A0A4R3N833), accD (EDD68_10450, A0A4R3NCR5)
  N(6)-carboxybiotinyl-L-lysyl-[protein] + acetyl-CoA = N(6)-biotinyl-L-lysyl-[protein] + malonyl-CoA [RHEA:54728]
